# Pentose and glucuronate interconversions - Streptococcus pantholopis
KEGG pathway spat00040
Organism: Streptococcus pantholopis (Prokaryotes > Bacteria > Bacilli > Streptococcus)
Projected from a reference pathway through KEGG orthologs, so not all of it need apply to this organism.
Class: Metabolism > Carbohydrate metabolism

Reactions:
* Xylitol <=> D-Xylulose. Xylitol + NAD+ <=> D-Xylulose + NADH + H+ (R01896, EC 1.1.1.14). Catalysed by L-iditol 2-dehydrogenase: A0O21_08270.
* D-Glucose 1-phosphate => UDP-glucose. UTP + D-Glucose 1-phosphate <=> Diphosphate + UDP-glucose (R00289, EC 2.7.7.9). Catalysed by UTP--glucose-1-phosphate uridylyltransferase: A0O21_08770.
* 3-Dehydro-L-gulonate 6-phosphate => L-Xylulose 5-phosphate. 3-Dehydro-L-gulonate 6-phosphate + H+ <=> L-Xylulose 5-phosphate + CO2 (R07125, EC 4.1.1.85). Catalysed by 3-dehydro-L-gulonate-6-phosphate decarboxylase: ulaD (A0O21_08240).
* D-Xylose <=> D-Xylulose (R01432, EC 5.3.1.5). Catalysed by xylose isomerase: A0O21_10410.
* D-Ribulose 5-phosphate <=> D-Xylulose 5-phosphate (R01529, EC 5.1.3.1). Catalysed by ribulose-phosphate 3-epimerase: A0O21_07685, A0O21_08640.
* L-Ribulose 5-phosphate <=> L-Xylulose 5-phosphate (R03244, EC 5.1.3.22). Catalysed by L-ribulose-5-phosphate 3-epimerase: A0O21_08235.
* L-Ribulose 5-phosphate <=> D-Xylulose 5-phosphate (R05850, EC 5.1.3.4). Catalysed by L-ribulose-5-phosphate 4-epimerase: araD (A0O21_08230).
